Pathway: Ascorbate and aldarate metabolism - Neogale vison (American mink)
KEGG pathway nvs00053
Organism: Neogale vison (American mink) (Eukaryotes > Animals > Mammals > Carnivora)
Derived from the reference map by orthology, which does not show that the pathway is active here.
Class: Metabolism > Carbohydrate metabolism

Ascorbate biosynthesis, animals, glucose-1P => ascorbate (module M00129, complete in this genome)
(1) D-Glucose 1-phosphate => UDP-glucose. UTP + D-Glucose 1-phosphate <=> Diphosphate + UDP-glucose (R00289, EC 2.7.7.9). Catalysed by UTP--glucose-1-phosphate uridylyltransferase: UGP2 (122916528).
(2) UDP-glucose => UDP-glucuronate. UDP-glucose + H2O + 2 NAD+ <=> UDP-glucuronate + 2 NADH + 2 H+ (R00286, EC 1.1.1.22). Catalysed by UDPglucose 6-dehydrogenase: UGDH (122889386).
(3) UDP-glucuronate <=> beta-D-Glucuronoside. UDP-glucuronate + ROH <=> UDP + beta-D-Glucuronoside (R01383, EC 2.4.1.17). Catalysed by glucuronosyltransferase: 122890525, 122890535, 122890541, 122902436, 122919217.
(4) beta-D-Glucuronoside => D-Glucuronate. H2O + beta-D-Glucuronoside <=> D-Glucuronate + Alcohol (R01478, EC 3.2.1.31). Catalysed by beta-glucuronidase: GUSB (122895312); klotho: KL (122907012).
(5) D-Glucuronate <=> L-Gulonate. L-Gulonate + NADP+ <=> D-Glucuronate + NADPH + H+ (R01481, EC 1.1.1.2). Catalysed by alcohol dehydrogenase (NADP+): AKR1A1 (122899906).
(6) L-Gulonate <=> L-Gulono-1,4-lactone. L-Gulono-1,4-lactone + H2O <=> L-Gulonate (R02933, EC 3.1.1.17). Catalysed by gluconolactonase: RGN (122897075).
(7) L-Gulono-1,4-lactone => Ascorbate. L-Gulono-1,4-lactone + Oxygen <=> L-xylo-Hexulonolactone + Hydrogen peroxide (R03184, EC 1.1.3.8). Catalysed by L-gulonolactone oxidase: 122889651. Then: Ascorbate <=> L-xylo-Hexulonolactone (R00647). Non-enzymatic. Alternatively: L-Gulono-1,4-lactone + Oxygen <=> Ascorbate + Hydrogen peroxide (R10053, EC 1.1.3.8). Catalysed by L-gulonolactone oxidase: 122889651.

Further reactions
myo-Inositol => D-Glucuronate. myo-Inositol + Oxygen <=> D-Glucuronate + H2O (R01184, EC 1.13.99.1). Catalysed by inositol oxygenase: MIOX (122892006).
L-Galactose => L-Galactono-1,4-lactone. L-Galactose + NAD+ <=> L-Galactono-1,4-lactone + NADH + H+ (R07675, EC 1.1.1.122). Catalysed by D-threo-aldose 1-dehydrogenase: HSD17B14 (122911851).
UDP-glucuronate => D-Glucuronate. UDP-glucuronate + H2O <=> UDP + D-Glucuronate (R08615, EC 2.4.1.17). Catalysed by glucuronosyltransferase: 122890525, 122890535, 122890541, 122902436, 122919217.
D-Glucuronolactone <=> D-Glucarate. D-Glucuronolactone + NAD+ + 2 H2O <=> D-Glucarate + NADH + H+ (R02957, EC 1.2.1.3). Catalysed by aldehyde dehydrogenase (NAD+): ALDH2 (122903423), ALDH3A2 (122906882), ALDH16A1 (122911824), ALDH1B1 (122917439); aldehyde dehydrogenase family 9 member A1: ALDH9A1 (122918401); aldehyde dehydrogenase family 7 member A1: ALDH7A1 (122916525).
2,5-Dioxopentanoate <=> 2-Oxoglutarate. 2,5-Dioxopentanoate + NADP+ + H2O <=> 2-Oxoglutarate + NADPH + H+ (R00264, EC 1.2.1.3). Catalysed by aldehyde dehydrogenase (NAD+): ALDH2, ALDH3A2, ALDH16A1, ALDH1B1.

Modules complete in this genome
Ascorbate biosynthesis, animals, glucose-1P => ascorbate (M00129)
